# Arginine biosynthesis - Nonlabens sp. MB-3u-79
KEGG pathway nob00220
Organism: Nonlabens sp. MB-3u-79 (Prokaryotes > Bacteria > Bacteroidota > Nonlabens)
Derived from the reference map by orthology, which does not show that the pathway is active here.
Class: Metabolism > Amino acid metabolism

[Reactions]
  N-Acetyl-L-glutamate 5-semialdehyde => N-Acetylornithine. N-Acetylornithine + 2-Oxoglutarate <=> N-Acetyl-L-glutamate 5-semialdehyde + L-Glutamate (R02283, EC 2.6.1.11). Catalysed by acetylornithine/N-succinyldiaminopimelate aminotransferase: CW736_09325.
  Ammonia => L-Glutamine. ATP + L-Glutamate + Ammonia <=> ADP + Orthophosphate + L-Glutamine (R00253, EC 6.3.1.2). Catalysed by glutamine synthetase: CW736_00205.
  L-Glutamine => Carbamoyl phosphate. 2 ATP + L-Glutamine + HCO3- + H2O <=> 2 ADP + Orthophosphate + L-Glutamate + Carbamoyl phosphate (R00575, EC 6.3.5.5). Catalysed by carbamoyl-phosphate synthase large subunit: CW736_12960; carbamoyl-phosphate synthase small subunit: CW736_07485.
  L-Glutamate <=> Ammonia. L-Glutamate + NADP+ + H2O <=> 2-Oxoglutarate + Ammonia + NADPH + H+ (R00248, EC 1.4.1.4). Catalysed by glutamate dehydrogenase (NADP+): CW736_02850.
  L-Glutamine => Ammonia. L-Glutamine + H2O <=> L-Glutamate + Ammonia (R00256, EC 6.3.5.5). Catalysed by carbamoyl-phosphate synthase large subunit: CW736_12960; carbamoyl-phosphate synthase small subunit: CW736_07485.
  2-Oxoglutarate => L-Glutamate. L-Aspartate + 2-Oxoglutarate <=> Oxaloacetate + L-Glutamate (R00355, EC 2.6.1.1). Catalysed by aspartate aminotransferase: CW736_06420, CW736_07170.
